EMBL GEMs Thermocrispum agreste DSM 44070: Threonine and Lysine Metabolism
Organism: Thermocrispum agreste DSM 44070
13 reactions and 16 genes.
The model file names no subsystems; reactions are grouped by the subsystem or pathway that their identifiers have in BiGG, VMH, KEGG or MetaCyc, so a group may be only a fragment of its pathway.

1. Aspartate kinase (ASPK), EC 2.7.2.4
   L-Aspartate + ATP ⇌ 4-Phospho-L-aspartate + ADP  (cytosol)
   Genes: WP_028848506.1

2. Aspartate-semialdehyde dehydrogenase (ASAD), EC 1.2.1.11
   L-Aspartate 4-semialdehyde + NADP+ + Phosphate ⇌ 4-Phospho-L-aspartate + H+ + NADPH  (cytosol)
   Genes: WP_028848507.1

3. L-allo-threonine dehydrogenase (ATHRDHr), EC 1.1.1.381
   L-Allo-threonine + NADP+ ⇌ L-2-Amino-3-oxobutanoate + H+ + NADPH  (cytosol)
   Genes: WP_028846621.1 or WP_028848843.1

4. Homoserine dehydrogenase (NADPH) (HSDy), EC 1.1.1.3
   L-Homoserine + NADP+ ⇌ L-Aspartate 4-semialdehyde + H+ + NADPH  (cytosol)
   Genes: WP_028847872.1

5. Dihydrodipicolinate synthase (DHDPS)
   L-Aspartate 4-semialdehyde + Pyruvate → 2,3-Dihydrodipicolinate + H+ + 2 H2O  (cytosol)
   Genes: WP_028846500.1

6. Dihydrodipicolinate reductase (NADPH) (DHDPRy), EC 1.3.1.26
   2,3-Dihydrodipicolinate + H+ + NADPH → NADP+ + 2,3,4,5-Tetrahydrodipicolinate  (cytosol)
   Genes: WP_051309698.1

7. Tetrahydrodipicolinate succinylase (THDPS), EC 2.3.1.117
   H2O + Succinyl-CoA + 2,3,4,5-Tetrahydrodipicolinate → CoA + N-Succinyl-2-L-amino-6-oxoheptanedioate  (cytosol)
   Genes: WP_028848903.1

8. Succinyldiaminopimelate transaminase (SDPTA), EC 2.6.1.17
   2-Oxoglutarate + N-Succinyl-LL-2,6-diaminoheptanedioate ⇌ L-Glutamate + N-Succinyl-2-L-amino-6-oxoheptanedioate  (cytosol)
   Genes: WP_028846959.1

9. Homoserine kinase (HSK), EC 2.7.1.39
   ATP + L-Homoserine → ADP + H+ + O-Phospho-L-homoserine  (cytosol)
   Genes: WP_028847874.1

10. Threonine synthase (THRS), EC 4.2.3.1
   H2O + O-Phospho-L-homoserine → Phosphate + L-Threonine  (cytosol)
   Genes: WP_028846372.1 or WP_028847873.1

11. Succinyl-diaminopimelate desuccinylase (SDPDS), EC 3.5.1.18
   H2O + N-Succinyl-LL-2,6-diaminoheptanedioate → LL-2,6-Diaminoheptanedioate + Succinate  (cytosol)
   Genes: WP_028848905.1 or WP_084609326.1

12. Diaminopimelate epimerase (DAPE), EC 5.1.1.7
   LL-2,6-Diaminoheptanedioate ⇌ Meso-2,6-Diaminoheptanedioate  (cytosol)
   Genes: WP_084609256.1

13. Diaminopimelate decarboxylase (DAPDC), EC 4.1.1.20
   Meso-2,6-Diaminoheptanedioate + H+ → CO2 + L-Lysine  (cytosol)
   Genes: WP_028847871.1